A KEGG organism pathway
Organism: Couchioplanes caeruleus (Prokaryotes > Bacteria > Actinomycetota > Couchioplanes)
The steps and any description are KEGG's general ones. This genome's genes are matched to them by orthology.

Reactions
3-Oxo-OPC8-CoA => OPC6-CoA. OPC6-CoA + Acetyl-CoA <=> CoA + 3-Oxo-OPC8-CoA (R07891, EC 2.3.1.16). Catalysed by acetyl-CoA acyltransferase: COUCH_01605, COUCH_09105.
3-Oxo-OPC6-CoA => OPC4-CoA. OPC4-CoA + Acetyl-CoA <=> CoA + 3-Oxo-OPC6-CoA (R07895, EC 2.3.1.16). Catalysed by acetyl-CoA acyltransferase: COUCH_01605, COUCH_09105.
3-Oxo-OPC4-CoA => (+)-7-Isojasmonic acid CoA. (+)-7-Isojasmonic acid CoA + Acetyl-CoA <=> CoA + 3-Oxo-OPC4-CoA (R07899, EC 2.3.1.16). Catalysed by acetyl-CoA acyltransferase: COUCH_01605, COUCH_09105.

This pathway is alpha-Linolenic acid metabolism - Couchioplanes caeruleus.
KEGG pathway ccaz00592
Class: Metabolism > Lipid metabolism
